A KEGG organism pathway
Organism: Orrella marina (Prokaryotes > Bacteria > Betaproteobacteria > Orrella)
The steps and any description are KEGG's general ones. This genome's genes are matched to them by orthology.

## Reactions
Lactoyl-CoA => (S)-Lactate. Lactoyl-CoA + Acetate <=> (S)-Lactate + Acetyl-CoA (R05508, EC 2.8.3.1). Catalysed by propionate CoA-transferase: DBV39_12385.
Acrylonitrile => Acrylamide. Acrylamide <=> Acrylonitrile + H2O (R05379, EC 4.2.1.84). Catalysed by nitrile hydratase subunit alpha: nthA (DBV39_05125); nitrile hydratase subunit beta: nthB (DBV39_05130).
Acrylamide => Acrylic acid. Acrylic acid + Ammonia <=> Acrylamide + H2O (R05551, EC 3.5.1.4). Catalysed by amidase: DBV39_12965, DBV39_19060.
Phenylacetonitrile => 2-Phenylacetamide. Phenylacetonitrile + H2O <=> 2-Phenylacetamide (R07854, EC 4.2.1.84). Catalysed by nitrile hydratase subunit alpha: nthA; nitrile hydratase subunit beta: nthB.
2-Phenylacetamide => Phenylacetic acid. 2-Phenylacetamide + H2O <=> Phenylacetic acid + Ammonia (R02540, EC 3.5.1.4). Catalysed by amidase: DBV39_12965, DBV39_19060.

Name of this pathway: Styrene degradation - Orrella marina
KEGG pathway boz00643
Class: Metabolism > Xenobiotics biodegradation and metabolism
